Pathway: Aminoacyl-tRNA biosynthesis - Hymenobacter swuensis
KEGG pathway hsw00970
Organism: Hymenobacter swuensis (Prokaryotes > Bacteria > Bacteroidota > Hymenobacter)
The steps and any description are KEGG's general ones. This genome's genes are matched to them by orthology.
Class: Genetic Information Processing > Translation

Reactions:
- L-Tyrosine => L-Tyrosyl-tRNA(Tyr). ATP + L-Tyrosine + tRNA(Tyr) <=> AMP + Diphosphate + L-Tyrosyl-tRNA(Tyr) (R02918, EC 6.1.1.1). Catalysed by tyrosyl-tRNA synthetase: Hsw_2141.
- L-Alanine => L-Alanyl-tRNA. ATP + L-Alanine + tRNA(Ala) <=> AMP + Diphosphate + L-Alanyl-tRNA (R03038, EC 6.1.1.7). Catalysed by alanyl-tRNA synthetase: Hsw_2306.
- L-Arginine => L-Arginyl-tRNA(Arg). ATP + L-Arginine + tRNA(Arg) <=> AMP + Diphosphate + L-Arginyl-tRNA(Arg) (R03646, EC 6.1.1.19). Catalysed by arginyl-tRNA synthetase: Hsw_3006.
- L-Asparagine => L-Asparaginyl-tRNA(Asn). ATP + L-Asparagine + tRNA(Asn) <=> AMP + Diphosphate + L-Asparaginyl-tRNA(Asn) (R03648, EC 6.1.1.22). Catalysed by asparaginyl-tRNA synthetase: Hsw_0123.
- L-Asparaginyl-tRNA(Asn) => L-Aspartyl-tRNA(Asn). L-Asparaginyl-tRNA(Asn) + L-Glutamate + Orthophosphate + ADP <=> L-Aspartyl-tRNA(Asn) + L-Glutamine + ATP + H2O (R04212, EC 6.3.5.6). Catalysed by aspartyl-tRNA(Asn)/glutamyl-tRNA(Gln) amidotransferase subunit A: Hsw_3738; aspartyl-tRNA(Asn)/glutamyl-tRNA(Gln) amidotransferase subunit B: Hsw_2303; aspartyl-tRNA(Asn)/glutamyl-tRNA(Gln) amidotransferase subunit C: Hsw_3157.
- L-Cysteine => L-Cysteinyl-tRNA(Cys). ATP + L-Cysteine + tRNA(Cys) <=> AMP + Diphosphate + L-Cysteinyl-tRNA(Cys) (R03650, EC 6.1.1.16). Catalysed by cysteinyl-tRNA synthetase: Hsw_3716.
- Glutaminyl-tRNA => L-Glutamyl-tRNA(Gln). Glutaminyl-tRNA + L-Glutamate + Orthophosphate + ADP <=> L-Glutamyl-tRNA(Gln) + L-Glutamine + ATP + H2O (R03905, EC 6.3.5.7). Catalysed by aspartyl-tRNA(Asn)/glutamyl-tRNA(Gln) amidotransferase subunit A: Hsw_3738; aspartyl-tRNA(Asn)/glutamyl-tRNA(Gln) amidotransferase subunit B: Hsw_2303; aspartyl-tRNA(Asn)/glutamyl-tRNA(Gln) amidotransferase subunit C: Hsw_3157.
- Glycine => Glycyl-tRNA(Gly). ATP + Glycine + tRNA(Gly) <=> AMP + Diphosphate + Glycyl-tRNA(Gly) (R03654, EC 6.1.1.14). Catalysed by glycyl-tRNA synthetase: Hsw_4235.
- L-Histidine => L-Histidyl-tRNA(His). ATP + L-Histidine + tRNA(His) <=> AMP + Diphosphate + L-Histidyl-tRNA(His) (R03655, EC 6.1.1.21). Catalysed by histidyl-tRNA synthetase: Hsw_2663.
- L-Isoleucine => L-Isoleucyl-tRNA(Ile). ATP + L-Isoleucine + tRNA(Ile) <=> AMP + Diphosphate + L-Isoleucyl-tRNA(Ile) (R03656, EC 6.1.1.5). Catalysed by isoleucyl-tRNA synthetase: Hsw_4238.
- L-Leucine => L-Leucyl-tRNA. ATP + L-Leucine + tRNA(Leu) <=> AMP + Diphosphate + L-Leucyl-tRNA (R03657, EC 6.1.1.4). Catalysed by leucyl-tRNA synthetase: Hsw_2354.
- L-Lysine => L-Lysyl-tRNA. ATP + L-Lysine + tRNA(Lys) <=> AMP + Diphosphate + L-Lysyl-tRNA (R03658, EC 6.1.1.6). Catalysed by lysyl-tRNA synthetase, class II: Hsw_0897.
- L-Methionine => L-Methionyl-tRNA. ATP + L-Methionine + tRNA(Met) <=> AMP + Diphosphate + L-Methionyl-tRNA (R03659, EC 6.1.1.10). Catalysed by methionyl-tRNA synthetase: Hsw_0721.
- L-Methionyl-tRNA + 10-Formyltetrahydrofolate <=> Tetrahydrofolate + N-Formylmethionyl-tRNA (R03940, EC 2.1.2.9). Catalysed by methionyl-tRNA formyltransferase: Hsw_1008, Hsw_1296.
- L-Phenylalanine => L-Phenylalanyl-tRNA(Phe). ATP + L-Phenylalanine + tRNA(Phe) <=> AMP + Diphosphate + L-Phenylalanyl-tRNA(Phe) (R03660, EC 6.1.1.20). Catalysed by phenylalanyl-tRNA synthetase alpha chain: Hsw_3920; phenylalanyl-tRNA synthetase beta chain: Hsw_0634.
- L-Proline => L-Prolyl-tRNA(Pro). ATP + L-Proline + tRNA(Pro) <=> AMP + Diphosphate + L-Prolyl-tRNA(Pro) (R03661, EC 6.1.1.15). Catalysed by prolyl-tRNA synthetase: Hsw_0090.
- L-Serine => L-Seryl-tRNA(Ser). ATP + L-Serine + tRNA(Ser) <=> AMP + Diphosphate + L-Seryl-tRNA(Ser) (R03662, EC 6.1.1.11). Catalysed by seryl-tRNA synthetase: Hsw_3261.
- L-Threonine => L-Threonyl-tRNA(Thr). ATP + L-Threonine + tRNA(Thr) <=> AMP + Diphosphate + L-Threonyl-tRNA(Thr) (R03663, EC 6.1.1.3). Catalysed by threonyl-tRNA synthetase: Hsw_2101.
- L-Tryptophan => L-Tryptophanyl-tRNA(Trp). ATP + L-Tryptophan + tRNA(Trp) <=> AMP + Diphosphate + L-Tryptophanyl-tRNA(Trp) (R03664, EC 6.1.1.2). Catalysed by tryptophanyl-tRNA synthetase: Hsw_2982.
- L-Valine => L-Valyl-tRNA(Val). ATP + L-Valine + tRNA(Val) <=> AMP + Diphosphate + L-Valyl-tRNA(Val) (R03665, EC 6.1.1.9). Catalysed by valyl-tRNA synthetase: Hsw_1875.
- L-Aspartate => L-Aspartyl-tRNA(Asp). tRNA(Asp) + L-Aspartate + ATP <=> L-Aspartyl-tRNA(Asp) + Diphosphate + AMP (R05577, EC 6.1.1.12). Catalysed by aspartyl-tRNA synthetase: Hsw_0518.
- L-Glutamate => L-Glutamyl-tRNA(Glu). tRNA(Glu) + L-Glutamate + ATP <=> L-Glutamyl-tRNA(Glu) + Diphosphate + AMP (R05578, EC 6.1.1.17). Catalysed by glutamyl-tRNA synthetase: Hsw_4275.
- L-Serine => L-Seryl-tRNA(Sec). ATP + L-Serine + tRNA(Sec) <=> AMP + Diphosphate + L-Seryl-tRNA(Sec) (R08218, EC 6.1.1.11). Catalysed by seryl-tRNA synthetase: Hsw_3261.

Other genes on the map:
- Hsw_t0004: tRNA-Ala [K14218]
- Hsw_t0005: tRNA-Ala [K14218]
- Hsw_t0020: tRNA-Arg [K14219]
- Hsw_t0027: tRNA-Arg [K14219]
- Hsw_t0010: tRNA-Arg [K14219]
- Hsw_t0035: tRNA-Arg [K14219]
- Hsw_t0037: tRNA-Asn [K14220]
- Hsw_t0018: tRNA-Asp [K14221]
- Hsw_t0019: tRNA-Asp [K14221]
- Hsw_t0026: tRNA-Cys [K14222]
- Hsw_t0003: tRNA-Gln [K14223]
- Hsw_t0014: tRNA-Glu [K14224]
- Hsw_t0015: tRNA-Glu [K14224]
- Hsw_t0030: tRNA-Gly [K14225]
- Hsw_t0034: tRNA-Gly [K14225]
- Hsw_t0032: tRNA-Gly [K14225]
- Hsw_t0002: tRNA-His [K14226]
- Hsw_t0033: tRNA-Leu [K14228]
- Hsw_t0025: tRNA-Leu [K14228]
- Hsw_t0009: tRNA-Leu [K14228]
- Hsw_t0013: tRNA-Leu [K14228]
- Hsw_t0008: tRNA-Leu [K14228]
- Hsw_t0011: tRNA-Lys [K14229]
- Hsw_t0023: tRNA-Lys [K14229]
- Hsw_t0038: tRNA-Met [K14230]
- Hsw_t0016: tRNA-Met [K14230]
- Hsw_t0024: tRNA-Met [K14230]
- Hsw_t0043: tRNA-Phe [K14231]
- Hsw_t0041: tRNA-Pro [K14232]
- Hsw_t0021: tRNA-Pro [K14232]
- Hsw_t0042: tRNA-Pro [K14232]
- Hsw_t0007: tRNA-Ser [K14233]
- Hsw_t0006: tRNA-Ser [K14233]
- Hsw_t0022: tRNA-Ser [K14233]
- Hsw_t0012: tRNA-Ser [K14233]
- Hsw_t0029: tRNA-Thr [K14234]
- Hsw_t0017: tRNA-Thr [K14234]
- Hsw_t0001: tRNA-Thr [K14234]
- Hsw_t0028: tRNA-Trp [K14235]
- Hsw_t0031: tRNA-Tyr [K14236]
- Hsw_t0039: tRNA-Val [K14237]
- Hsw_t0040: tRNA-Val [K14237]
- Hsw_t0036: tRNA-Val [K14237]
